# Multi-process regulation > TOR (Target Of Rapamycin) signalling > protein kinase (YAK1)

Organism: Chenopodium quinoa
Source: MapMan bin assignment (PLAZA 5.0)

Genes assigned to this bin (2):
- LOC110718171 (dual specificity tyrosine-phosphorylation-regulated kinase 1A-like)
- AUR62028215

Identifier: 27.10.3
Parent bin: Multi-process regulation > TOR (Target Of Rapamycin) signalling
